Dimethylallyl diphosphate biosynthesis in Aeromicrobium terrae

Class: Isoprenoid biosynthesis. Proteins placed by automatic annotation (unreviewed entries).

Sub-pathway: dimethylallyl diphosphate from (2E)-4-hydroxy-3-methylbutenyl diphosphate
Step 1 of 1: 4-hydroxy-3-methylbut-2-enyl diphosphate reductase (EC 1.17.7.4). Genes: ispH (FHP06_08710, A0A5C8NLZ4)
  isopentenyl diphosphate + 2 oxidized [2Fe-2S]-[ferredoxin] + H2O = (2E)-4-hydroxy-3-methylbut-2-enyl diphosphate + 2 reduced [2Fe-2S]-[ferredoxin] + 2 H(+) [RHEA:24488]
  dimethylallyl diphosphate + 2 oxidized [2Fe-2S]-[ferredoxin] + H2O = (2E)-4-hydroxy-3-methylbut-2-enyl diphosphate + 2 reduced [2Fe-2S]-[ferredoxin] + 2 H(+) [RHEA:24825]
